One subsystem of EMBL GEMs Mycobacterium iranicum DSM 45541, a genome-scale metabolic model of Mycobacterium iranicum DSM 45541: 22 reactions and 26 genes.
The model file names no subsystems; reactions are grouped by the subsystem or pathway that their identifiers have in BiGG, VMH, KEGG or MetaCyc, so a group may be only a fragment of its pathway.

- L-Aspartate + GTP + IMP → N6-(1,2-Dicarboxyethyl)-AMP + GDP + 2 H+ + Phosphate in the cytosol. Adenylosuccinate synthase (EC 6.3.4.4), encoded by ACZ02S_RS02620.
- N6-(1,2-Dicarboxyethyl)-AMP ⇌ AMP + Fumarate in the cytosol. Adenylsuccinate lyase (EC 4.3.2.2), encoded by purB.
- (S)-2-[5-Amino-1-(5-phospho-D-ribosyl)imidazole-4-carboxamido]succinate ⇌ 5-Amino-1-(5-Phospho-D-ribosyl)imidazole-4-carboxamide + Fumarate in the cytosol. Adenylosuccinate lyase (EC 4.3.2.2), encoded by purB.
- 10-Formyltetrahydrofolate + 5-Amino-1-(5-Phospho-D-ribosyl)imidazole-4-carboxamide ⇌ 5-Formamido-1-(5-phospho-D-ribosyl)imidazole-4-carboxamide + 5,6,7,8-Tetrahydrofolate in the cytosol. Phosphoribosylaminoimidazolecarboxamide formyltransferase (EC 2.1.2.3), encoded by WP_085171973.1.
- H2O + IMP ⇌ 5-Formamido-1-(5-phospho-D-ribosyl)imidazole-4-carboxamide in the cytosol. IMP cyclohydrolase (EC 3.5.4.10), encoded by WP_085171973.1.
- 10-Formyltetrahydrofolate + N1-(5-Phospho-D-ribosyl)glycinamide ⇌ N2-Formyl-N1-(5-phospho-D-ribosyl)glycinamide + H+ + 5,6,7,8-Tetrahydrofolate in the cytosol. Phosphoribosylglycinamide formyltransferase (EC 2.1.2.2), encoded by WP_024447979.1 or WP_085177475.1.
- ATP + N2-Formyl-N1-(5-phospho-D-ribosyl)glycinamide + L-Glutamine + H2O → ADP + 2-(Formamido)-N1-(5-phospho-D-ribosyl)acetamidine + L-Glutamate + H+ + Phosphate in the cytosol. Phosphoribosylformylglycinamidine synthase (EC 6.3.5.3), encoded by WP_085175026.1 and WP_085175032.1.
- ATP + 2-(Formamido)-N1-(5-phospho-D-ribosyl)acetamidine → ADP + 5-amino-1-(5-phospho-D-ribosyl)imidazole + 2 H+ + Phosphate in the cytosol. Phosphoribosylaminoimidazole synthase (EC 6.3.3.1), encoded by WP_085175020.1.
- L-Aspartate + Carbamoyl phosphate → N-Carbamoyl-L-aspartate + H+ + Phosphate in the cytosol. Aspartate carbamoyltransferase (EC 2.1.3.2), encoded by ACZ02S_RS13120.
- (S)-Dihydroorotate + H2O ⇌ N-Carbamoyl-L-aspartate + H+ in the cytosol. Dihydroorotase (EC 3.5.2.3), encoded by ACZ02S_RS13125.
- ATP + L-Glutamine + H2O + UTP → ADP + CTP + L-Glutamate + 2 H+ + Phosphate in the cytosol. CTP synthase (glutamine) (EC 6.3.4.2), encoded by ACZ02S_RS14620.
- (S)-Dihydroorotate + Ubiquinone-8 → Orotate + Ubiquinol-8 in the cytosol. Dihydoorotic acid dehydrogenase (quinone8), encoded by WP_085172560.1.
- Orotidine 5'-phosphate + Diphosphate ⇌ Orotate + 5-Phospho-alpha-D-ribose 1-diphosphate in the cytosol. Orotate phosphoribosyltransferase (EC 2.4.2.10), encoded by WP_024444176.1.
- L-Glutamine + H2O + 5-Phospho-alpha-D-ribose 1-diphosphate → L-Glutamate + Diphosphate + 5-Phospho-beta-D-ribosylamine in the cytosol. Glutamine phosphoribosyldiphosphate amidotransferase (EC 2.4.2.14), encoded by ACZ02S_RS27775 or purF or WP_085175628.1.
- ATP + Glycine + 5-Phospho-beta-D-ribosylamine ⇌ ADP + N1-(5-Phospho-D-ribosyl)glycinamide + H+ + Phosphate in the cytosol. Phosphoribosylglycinamide synthase (EC 6.3.4.13), encoded by purD.
- ATP + Formate + N1-(5-Phospho-D-ribosyl)glycinamide → ADP + N2-Formyl-N1-(5-phospho-D-ribosyl)glycinamide + H+ + Phosphate in the cytosol. GAR transformylase-T (EC 2.1.2.-), encoded by WP_085175789.1.
- (S)-Dihydroorotate + Menaquinone 8 → Menaquinol 8 + Orotate in the cytosol. Dihydroorotic acid (menaquinone-8), encoded by WP_085172560.1.
- H2O + IMP + Nicotinamide adenine dinucleotide → H+ + Nicotinamide adenine dinucleotide - reduced + Xanthosine 5'-phosphate in the cytosol. IMP dehydrogenase (EC 1.1.1.205), encoded by WP_085174195.1 or (guaB and ACZ02S_RS06325 and WP_085178008.1).
- ATP + Ammonium + Xanthosine 5'-phosphate → AMP + GMP + 2 H+ + Diphosphate in the cytosol. GMP synthase (EC 6.3.5.2), encoded by WP_085172520.1.
- ATP + L-Glutamine + H2O + Xanthosine 5'-phosphate → AMP + L-Glutamate + GMP + 2 H+ + Diphosphate in the cytosol. GMP synthase (EC 6.3.5.2), encoded by WP_085172520.1 or WP_085172818.1.
- H+ + Orotidine 5'-phosphate → CO2 + UMP in the cytosol. Orotidine-5'-phosphate decarboxylase (EC 4.1.1.23), encoded by pyrF.
- 5-amino-1-(5-phospho-D-ribosyl)imidazole-4-carboxylate + L-Aspartate + ATP → (S)-2-[5-Amino-1-(5-phospho-D-ribosyl)imidazole-4-carboxamido]succinate + ADP + H+ + Phosphate in the cytosol. Phosphoribosylaminoimidazolesuccinocarboxamide synthase (EC 6.3.2.6), encoded by WP_085175043.1.

Genes: purB, ACZ02S_RS02620, WP_085171973.1, ACZ02S_RS13120, ACZ02S_RS14620, WP_085172560.1, ACZ02S_RS13125, WP_024447979.1, WP_085177475.1, WP_085175789.1, ACZ02S_RS27775, purF, WP_085175628.1, WP_085172520.1, WP_085172818.1, WP_085174195.1, guaB, ACZ02S_RS06325, WP_085178008.1, pyrF, WP_024444176.1, purD, WP_085175020.1, WP_085175043.1, WP_085175026.1, WP_085175032.1

Subsystem: Purine and Pyrimidine Biosynthesis